Pathway: Vancomycin resistance - Humibacter sp. BT305
KEGG pathway hum01502
Organism: Humibacter sp. BT305 (Prokaryotes > Bacteria > Actinomycetota > Humibacter)
Derived from the reference map by orthology, which does not show that the pathway is active here.
Class: Human Diseases > Drug resistance: antimicrobial

## Genes
  DVJ78_08915: D-alanine--D-alanine ligase [K01921; EC 6.3.2.4]
  DVJ78_02560: D-alanine--D-alanine ligase [K01921; EC 6.3.2.4]
  alr (DVJ78_15975): alanine racemase [K01775; EC 5.1.1.1]
  alr (DVJ78_15980): alanine racemase [K01775; EC 5.1.1.1]
  DVJ78_12955: UDP-N-acetylmuramoyl-tripeptide--D-alanyl-D-alanine ligase [K01929; EC 6.3.2.10]
  DVJ78_12950: phospho-N-acetylmuramoyl-pentapeptide-transferase [K01000; EC 2.7.8.13]
  DVJ78_12935: UDP-N-acetylglucosamine--N-acetylmuramyl-(pentapeptide) pyrophosphoryl-undecaprenol N-acetylglucosamine transferase [K02563; EC 2.4.1.227]
  DVJ78_00120: D-alanyl-D-alanine carboxypeptidase family protein [K07260; EC 3.4.17.14]
  DVJ78_14635: endonuclease/exonuclease/phosphatase family protein [K18353]
